# Vasopressin-regulated water reabsorption - Hylobates moloch (silvery gibbon)
KEGG pathway hmh04962
Organism: Hylobates moloch (silvery gibbon) (Eukaryotes > Animals > Mammals > Primates)
Projected from a reference pathway through KEGG orthologs, so not all of it need apply to this organism.
Class: Organismal Systems > Excretory system

## Interactions and regulation (reference wiring, genes placed by orthology)
- VAMP2 binds STX4.
- AVP activates AVPR2.
- AVPR2 activates 116463273 [GNAS] group (116463273 [GNAS], 116463274 [GNAS], 116463360 [GNAS], 116463361 [GNAS], 116812065 [GNAS]).
- 116463273 [GNAS] group activates ADCY6/ADCY3/ADCY9.
- ADCY6/ADCY3/ADCY9 activates 3',5'-Cyclic AMP.
- 3',5'-Cyclic AMP activates PRKACG/PRKACB/PRKACA.
- PRKACG/PRKACB/PRKACA activates ARHGDIG/ARHGDIB/ARHGDIA and CREB1 group (CREB1, CREB3L4, CREB3, CREB3L1, CREB3L3, CREB3L2, CREB5).
- PRKACG/PRKACB/PRKACA activates AQP2 by phosphorylation.
- CREB1 group induces expression of AQP2.

## Genes
- AVPR2 (116464707): arginine vasopressin receptor 2 [K04228]
- PRKACG (116458418): LOW QUALITY PROTEIN: cAMP-dependent protein kinase catalytic subunit gamma [K04345; EC 2.7.11.11]
- PRKACB (116469844): cAMP-dependent protein kinase catalytic subunit beta isoform X1 [K04345; EC 2.7.11.11]
- PRKACA (116478588): cAMP-dependent protein kinase catalytic subunit alpha isoform X1 [K04345; EC 2.7.11.11]
- 116463273: guanine nucleotide-binding protein G(s) subunit alpha isoforms XLas isoform X1 [K04632]
- 116463274: neuroendocrine secretory protein 55 [K04632]
- 116463360: guanine nucleotide-binding protein G(s) subunit alpha isoforms XLas isoform X1 [K04632]
- 116463361: neuroendocrine secretory protein 55 [K04632]
- 116812065: guanine nucleotide-binding protein G(s) subunit alpha [K04632]
- DCTN1 (116483874): dynactin subunit 1 isoform X1 [K04648]
- AVP (116461096): arginine vasopressin [K05242]
- CREB1 (116810385): cyclic AMP-responsive element-binding protein 1 isoform X3 [K05870]
- NSF (116474994): vesicle-fusing ATPase isoform X1 [K06027; EC 3.6.4.6]
- RAB5A (116473751): ras-related protein Rab-5A [K07887]
- RAB5B (116480935): ras-related protein Rab-5B [K07888]
- RAB5C (116474856): ras-related protein Rab-5C [K07889]
- RAB11A (116481998): ras-related protein Rab-11A [K07904]
- RAB11B (116478396): ras-related protein Rab-11B [K07905]
- ADCY3 (116480405): adenylate cyclase type 3 isoform X1 [K08043; EC 4.6.1.1]
- ADCY6 (116461805): adenylate cyclase type 6 [K08046; EC 4.6.1.1]
- ADCY9 (116462297): adenylate cyclase type 9 isoform X2 [K08049; EC 4.6.1.1]
- CREB5 (116812715): cyclic AMP-responsive element-binding protein 5 isoform X5 [K09047]
- CREB3L4 (116469376): cyclic AMP-responsive element-binding protein 3-like protein 4 isoform X1 [K09048]
- CREB3 (116475074): cyclic AMP-responsive element-binding protein 3 [K09048]
- CREB3L1 (116476303): cyclic AMP-responsive element-binding protein 3-like protein 1 [K09048]
- CREB3L3 (116483538): cyclic AMP-responsive element-binding protein 3-like protein 3 isoform X1 [K09048]
- CREB3L2 (116814406): cyclic AMP-responsive element-binding protein 3-like protein 2 [K09048]
- AQP2 (116461892): aquaporin-2 [K09865]
- AQP4 (116468648): aquaporin-4 [K09866]
- AQP3 (116458274): aquaporin-3 [K09876]
- DYNC1H1 (116485181): cytoplasmic dynein 1 heavy chain 1 [K10413]
- DYNC2H1 (116476867): dynein cytoplasmic 2 heavy chain [K10414]
- DYNC1I2 (116810667): dynein cytoplasmic 1 intermediate chain [K10415]
- DYNC1I1 (116813880): dynein cytoplasmic 1 intermediate chain [K10415]
- DYNC1LI2 (116471352): cytoplasmic dynein 1 light intermediate chain 2 isoform X1 [K10416]
- DYNC1LI1 (116473700): cytoplasmic dynein 1 light intermediate chain 1 isoform X1 [K10416]
- DYNC2LI1 (116483746): dynein cytoplasmic 2 light intermediate chain [K10417]
- 116459020: dynein light chain LC8-type [K10418]
- DYNLL2 (116474395): dynein light chain LC8-type [K10418]
- DYNLL1 (116477821): dynein light chain LC8-type [K10418]
- 116809637: dynein light chain LC8-type [K10418]
- DCTN2 (116480864): dynactin subunit 2 isoform X1 [K10424]
- DCTN4 (116471723): dynactin subunit 4 isoform X1 [K10426]
- DCTN5 (116471143): dynactin subunit 5 isoform X1 [K10427]
- 116472309: dynactin subunit 5-like [K10427]
- DCTN6 (116462135): dynactin subunit 6 [K10428]
- 116464853: dynactin subunit 6-like [K10428]
- ARHGDIG (116465380): rho GDP-dissociation inhibitor 3 [K12462]
- ARHGDIB (116472726): rho GDP-dissociation inhibitor 2 [K12462]
- ARHGDIA (116483656): rho GDP-dissociation inhibitor 1 [K12462]
- STX4 (116471178): syntaxin-4 isoform X1 [K13502]
- VAMP2 (116458636): vesicle-associated membrane protein 2 [K13504]
